Organism: Chionoecetes opilio. Proteins placed by automatic annotation (unreviewed entries).

Member: alpha-1,3-mannosyl-glycoprotein 2-beta-N-acetylglucosaminyltransferase (EC 2.4.1.101). Genes: Mgat1_1 (GWK47_007063, A0A8J4Y3E9), Mgat1_0 (GWK47_007064, A0A8J4Y3X6), MGAT1 (GWK47_007061, A0A8J4YAS9), POMGNT1 (GWK47_008568, A0A8J5CNJ2)
  N(4)-(alpha-D-Man-(1->3)-[alpha-D-Man-(1->3)-[alpha-D-Man-(1->6)]-alpha-D-Man-(1->6)]-beta-D-Man-(1->4)-beta-D-GlcNAc-(1->4)-beta-D-GlcNAc)-L-asparaginyl-[protein] (N-glucan mannose isomer 5A1,2) + UDP-N-acetyl-alpha-D-glucosamine = N(4)-{beta-D-GlcNAc-(1->2)-alpha-D-Man-(1->3)-[alpha-D-Man-(1->3)-[alpha-D-Man-(1->6)]-alpha-D-Man-(1->6)]-beta-D-Man-(1->4)-beta-D-GlcNAc-(1->4)-beta-D-GlcNAc}-L-asparaginyl-[protein] + UDP + H(+) [RHEA:11456]
Member: alpha-1,6-mannosyl-glycoprotein 2-beta-N-acetylglucosaminyltransferase (EC 2.4.1.143). Genes: MGAT2_0 (GWK47_001939, A0A8J5CM63), MGAT2_1 (GWK47_032512, A0A8J5D0Q0)
  an N(4)-{beta-D-GlcNAc-(1->2)-alpha-D-Man-(1->3)-[alpha-D-Man-(1->6)]-beta-D-Man-(1->4)-beta-D-GlcNAc-(1->4)-beta-D-GlcNAc}-L-asparaginyl-[protein] + UDP-N-acetyl-alpha-D-glucosamine = N(4)-{beta-D-GlcNAc-(1->2)-alpha-D-Man-(1->3)-[beta-D-GlcNAc-(1->2)-alpha-D-Man-(1->6)]-beta-D-Man-(1->4)-beta-D-GlcNAc-(1->4)-beta-D-GlcNAc}-L-asparaginyl-[protein] + UDP + H(+) [RHEA:12941]
Member: UDP-N-acetylglucosamine--dolichyl-phosphate N-acetylglucosaminephosphotransferase (EC 2.7.8.15). Genes: Dpagt1 (GWK47_040011, A0A8J5CLD1), DPAGT1 (GWK47_040010, A0A8J5D044)
  a di-trans,poly-cis-dolichyl phosphate + UDP-N-acetyl-alpha-D-glucosamine = an N-acetyl-alpha-D-glucosaminyl-diphospho-di-trans,poly-cis-dolichol + UMP [RHEA:13289]
Member: xylosylprotein 4-beta-galactosyltransferase (EC 2.4.1.133). Genes: B4galt7 (GWK47_026619, A0A8J8WEH3)
  3-O-(beta-D-xylosyl)-L-seryl-[protein] + UDP-alpha-D-galactose = 3-O-(beta-D-galactosyl-(1->4)-beta-D-xylosyl)-L-seryl-[protein] + UDP + H(+) [RHEA:15297]
Member: dolichyl-phosphate-mannose--protein mannosyltransferase (EC 2.4.1.109). Genes: rt (GWK47_045858, A0A8J4YEE7)
  a di-trans,poly-cis-dolichyl beta-D-mannosyl phosphate + L-seryl-[protein] = 3-O-(alpha-D-mannosyl)-L-seryl-[protein] + a di-trans,poly-cis-dolichyl phosphate + H(+) [RHEA:17377]
  a di-trans,poly-cis-dolichyl beta-D-mannosyl phosphate + L-threonyl-[protein] = 3-O-(alpha-D-mannosyl)-L-threonyl-[protein] + a di-trans,poly-cis-dolichyl phosphate + H(+) [RHEA:53396]
Member: dolichyl-phosphate beta-D-mannosyltransferase (EC 2.4.1.83). Genes: Dpm1 (GWK47_037863, A0A8J5CYI7)
  a di-trans,poly-cis-dolichyl phosphate + GDP-alpha-D-mannose = a di-trans,poly-cis-dolichyl beta-D-mannosyl phosphate + GDP [RHEA:21184]
Member: dolichyl-diphosphooligosaccharide--protein glycotransferase (EC 2.4.99.18). Genes: STT3B (GWK47_010666, A0A8J4Y499), STT3A (GWK47_043505, A0A8J4YF01)
  a di-trans,poly-cis-dolichyl diphosphooligosaccharide + L-asparaginyl-[protein] = N(4)-(oligosaccharide-(1->4)-N-acetyl-beta-D-glucosaminyl-(1->4)-N-acetyl-beta-D-glucosaminyl)-L-asparaginyl-[protein] + a di-trans,poly-cis-dolichyl diphosphate + H(+) [RHEA:22980]
Member: galactosylgalactosylxylosylprotein 3-beta-glucuronosyltransferase (EC 2.4.1.135). Genes: B3GAT1 (GWK47_018568, A0A8J4XZK4), GlcAT-P_1 (GWK47_043315, A0A8J4Y9I3), GlcAT-P_0 (GWK47_038406, A0A8J5D1W2)
  3-O-(beta-D-galactosyl-(1->3)-beta-D-galactosyl-(1->4)-beta-D-xylosyl)-L-seryl-[protein] + UDP-alpha-D-glucuronate = 3-O-(beta-D-GlcA-(1->3)-beta-D-Gal-(1->3)-beta-D-Gal-(1->4)-beta-D-Xyl)-L-seryl-[protein] + UDP + H(+) [RHEA:24168]
Member: GDP-Man:Man1GlcNAc2-PP-dolichol alpha-1,3-mannosyltransferase (EC 2.4.1.132); GDP-Man:Man2GlcNAc2-PP-dolichol alpha-1,6-mannosyltransferase (EC 2.4.1.257). Genes: Alg2 (GWK47_022132, A0A8J4XSI7)
  a beta-D-Man-(1->4)-beta-D-GlcNAc-(1->4)-alpha-D-GlcNAc-diphospho-di-trans,poly-cis-dolichol + GDP-alpha-D-mannose = an alpha-D-Man-(1->3)-beta-D-Man-(1->4)-beta-D-GlcNAc-(1->4)-alpha-D-GlcNAc-diphospho-di-trans,poly-cis-dolichol + GDP + H(+) [RHEA:29515]
  an alpha-D-Man-(1->3)-beta-D-Man-(1->4)-beta-D-GlcNAc-(1->4)-alpha-D-GlcNAc-diphospho-di-trans,poly-cis-dolichol + GDP-alpha-D-mannose = an alpha-D-Man-(1->3)-[alpha-D-Man-(1->6)]-beta-D-Man-(1->4)-beta-D-GlcNAc-(1->4)-alpha-D-GlcNAc-diphospho-di-trans,poly-cis-dolichol + GDP + H(+) [RHEA:29519]
Member: GDP-Man:Man3GlcNAc2-PP-dolichol alpha-1,2-mannosyltransferase (EC 2.4.1.131). Genes: alg11 (GWK47_021761, A0A8J5CKF0)
  an alpha-D-Man-(1->3)-[alpha-D-Man-(1->6)]-beta-D-Man-(1->4)-beta-D-GlcNAc-(1->4)-alpha-D-GlcNAc-diphospho-di-trans,poly-cis-dolichol + 2 GDP-alpha-D-mannose = an alpha-D-Man-(1->2)-alpha-D-Man-(1->2)-alpha-D-Man-(1->3)-[alpha-D-Man-(1->6)]-beta-D-Man-(1->4)-beta-D-GlcNAc-(1->4)-alpha-D-GlcNAc-diphospho-di-trans,poly-cis-dolichol + 2 GDP + 2 H(+) [RHEA:29523]
Member: dolichyl-P-Man:Man7GlcNAc2-PP-dolichol alpha-1,6-mannosyltransferase (EC 2.4.1.260). Genes: GWK47_054965 (A0A8J4XXZ6)
  an alpha-D-Man-(1->2)-alpha-D-Man-(1->2)-alpha-D-Man-(1->3)-[alpha-D-Man-(1->2)-alpha-D-Man-(1->3)-alpha-D-Man-(1->6)]-beta-D-Man-(1->4)-beta-D-GlcNAc-(1->4)-alpha-D-GlcNAc-diphospho-di-trans,poly-cis-dolichol + a di-trans,poly-cis-dolichyl beta-D-mannosyl phosphate = an alpha-D-Man-(1->2)-alpha-D-Man-(1->2)-alpha-D-Man-(1->3)-[alpha-D-Man-(1->2)-alpha-D-Man-(1->3)-[alpha-D-Man-(1->6)]-alpha-D-Man-(1->6)]-beta-D-Man-(1->4)-beta-D-GlcNAc-(1->4)-alpha-D-GlcNAc-diphospho-di-trans,poly-cis-dolichol + a di-trans,poly-cis-dolichyl phosphate + H(+) [RHEA:29535]
Member. Genes: b4gat1_0 (GWK47_001315, A0A8J4XVE6), b4gat1_2 (GWK47_049508, A0A8J5CU69)
  3-O-[beta-D-Xyl-(1->4)-Rib-ol-P-Rib-ol-P-3-beta-D-GalNAc-(1->3)-beta-D-GlcNAc-(1->4)-(O-6-P-alpha-D-Man)]-Thr-[protein] + UDP-alpha-D-glucuronate = 3-O-[beta-D-GlcA-(1->3)-beta-D-Xyl-(1->4)-Rib-ol-P-Rib-ol-P-3-beta-D-GalNAc-(1->3)-beta-D-GlcNAc-(1->4)-(O-6-P-alpha-D-Man)]-Thr-[protein] + UDP + H(+) [RHEA:46860]
Member: polypeptide N-acetylgalactosaminyltransferase (EC 2.4.1.41). Genes: pgant5_2 (GWK47_015293, A0A8J4XU56), gly-10 (GWK47_011878, A0A8J4XV71)
  L-threonyl-[protein] + UDP-N-acetyl-alpha-D-galactosamine = a 3-O-[N-acetyl-alpha-D-galactosaminyl]-L-threonyl-[protein] + UDP + H(+) [RHEA:52424]
  L-seryl-[protein] + UDP-N-acetyl-alpha-D-galactosamine = a 3-O-[N-acetyl-alpha-D-galactosaminyl]-L-seryl-[protein] + UDP + H(+) [RHEA:23956]
Member. Genes: Uggt1 (GWK47_001331, A0A8J4XWA3)
  N(4)-(alpha-D-Man-(1->2)-alpha-D-Man-(1->2)-alpha-D-Man-(1->3)-[alpha-D-Man-(1->2)-alpha-D-Man-(1->3)-[alpha-D-Man-(1->2)-alpha-D-Man-(1->6)]-alpha-D-Man-(1->6)]-beta-D-Man-(1->4)-beta-D-GlcNAc-(1->4)-beta-D-GlcNAc)-L-asparaginyl-[protein] (N-glucan mannose isomer 9A1,2,3B1,2,3) + UDP-alpha-D-glucose = N(4)-(alpha-D-Glc-(1->3)-alpha-D-Man-(1->2)-alpha-D-Man-(1->2)-alpha-D-Man-(1->3)-[alpha-D-Man-(1->2)-alpha-D-Man-(1->3)-[alpha-D-Man-(1->2)-alpha-D-Man-(1->6)]-alpha-D-Man-(1->6)]-beta-D-Man-(1->4)-beta-D-GlcNAc-(1->4)-beta-D-GlcNAc)-L-asparaginyl-[protein] + UDP + H(+) [RHEA:61304]
Member: polyprenal reductase (EC 1.3.1.94). Genes: GWK47_020711 (A0A8J4XPH0)
  a di-trans,poly-cis-dolichal + NADP(+) = a di-trans,poly-cis-polyprenal + NADPH + H(+) [RHEA:80727]
Other members. Genes: FucTA_0 (GWK47_023365, A0A8J4XN01), GWK47_017412 (A0A8J4XRG6), C1GalTA_0 (GWK47_001701, A0A8J4XTX0), Stt3b (GWK47_010665, A0A8J4XW41), Ogt (GWK47_052288, A0A8J4Y025), GalNAc-T2 (GWK47_052359, A0A8J4Y1J2), Pgant35A (GWK47_047949, A0A8J4Y4S5), Ost48 (GWK47_053049, A0A8J4Y5W3), pgant2 (GWK47_043553, A0A8J4Y990), ext1b (GWK47_044314, A0A8J4Y9E5), FucTA_2 (GWK47_041875, A0A8J4Y9J1), FucTA_1 (GWK47_037039, A0A8J4YF97), FucTC_2 (GWK47_041874, A0A8J4YIM5), bre-4_0 (GWK47_039510, A0A8J4YLF8), FucTC_1 (GWK47_038658, A0A8J4YMM4), bre-4_1 (GWK47_003761, A0A8J4YQ27), GWK47_017864 (A0A8J5BY89), RPN1 (GWK47_053710, A0A8J5C8X7), ALG8 (GWK47_054707, A0A8J5CNX3), FucTC_0 (GWK47_030158, A0A8J5CR60), tw_1 (GWK47_037534, A0A8J5CZ84), C1GalTA_2 (GWK47_033765, A0A8J5D070), ALG6 (GWK47_036780, A0A8J5D2K3), GalNAc-T1 (GWK47_028307, A0A8J5D661), B4galt1 (GWK47_026969, A0A8J8WAG4)

Pathway: protein glycosylation (protein modification) in Chionoecetes opilio.
